Histidine metabolism in Gemmobacter megaterium DSM 26375
Subsystem of EMBL GEMs Gemmobacter megaterium DSM 26375, a genome-scale metabolic model of Gemmobacter megaterium DSM 26375. It holds 12 reactions and 12 genes.
The model file names no subsystems; reactions are grouped by the subsystem or pathway that their identifiers have in BiGG, VMH, KEGG or MetaCyc, so a group may be only a fragment of its pathway.

1. Allantoate amidinohydrolase  reversible (ALLTAHr), EC 3.5.3.4
   Allantoate + H2O ⇌ (-)-Ureidoglycolate + Urea  (cytosol)

2. N-Formyl-L-glutamate amidohydrolase (NFORGLUAH), EC 3.5.1.68
   H2O + N-Formyl-L-glutamate → Formate + L-Glutamate + 2 H+  (cytosol)
   Genes: WP_076529880.1

3. Histidinol-phosphate transaminase (HSTPT), EC 2.6.1.9
   L-Glutamate + 3-(Imidazol-4-yl)-2-oxopropyl phosphate → 2-Oxoglutarate + L-Histidinol phosphate  (cytosol)
   Genes: WP_076531351.1 or WP_076533056.1

4. Histidinol-phosphatase (HISTP), EC 3.1.3.15
   H2O + L-Histidinol phosphate → L-Histidinol + Phosphate  (cytosol)

5. Histidinol dehydrogenase (HISTD), EC 1.1.1.23
   H2O + L-Histidinol + 2 NAD+ → 3 H+ + L-Histidine + 2 NADH  (cytosol)
   Genes: WP_076531606.1

6. Phosphoribosylpyrophosphate synthetase (PRPPS), EC 2.7.6.1
   ATP + Alpha-D-Ribose 5-phosphate ⇌ AMP + H+ + 5-Phospho-alpha-D-ribose 1-diphosphate  (cytosol)
   Genes: WP_076529960.1

7. ATP phosphoribosyltransferase (ATPPRT), EC 2.4.2.17
   ATP + 5-Phospho-alpha-D-ribose 1-diphosphate → Diphosphate + 1-(5-Phosphoribosyl)-ATP  (cytosol)
   Genes: WP_076527784.1

8. Phosphoribosyl-ATP pyrophosphatase (PRATPP), EC 3.6.1.31
   H2O + 1-(5-Phosphoribosyl)-ATP → H+ + Diphosphate + 1-(5-Phosphoribosyl)-AMP  (cytosol)
   Genes: WP_076527693.1 or WP_076528234.1

9. Phosphoribosyl-AMP cyclohydrolase (PRAMPC), EC 3.5.4.19
   H2O + 1-(5-Phosphoribosyl)-AMP → 1-(5-Phosphoribosyl)-5-[(5-phosphoribosylamino)methylideneamino]imidazole-4-carboxamide  (cytosol)
   Genes: WP_076527693.1

10. 1-(5-phosphoribosyl)-5-[(5-phosphoribosylamino)methylideneamino)imidazole-4-carboxamide isomerase (PRMICI), EC 5.3.1.16
   1-(5-Phosphoribosyl)-5-[(5-phosphoribosylamino)methylideneamino]imidazole-4-carboxamide ⇌ 5-[(5-phospho-1-deoxyribulos-1-ylamino)methylideneamino]-1-(5-phosphoribosyl)imidazole-4-carboxamide  (cytosol)
   Genes: WP_076528553.1

11. Imidazole-glycerol-3-phosphate synthase (IG3PS), EC 4.1.3.-
   L-Glutamine + 5-[(5-phospho-1-deoxyribulos-1-ylamino)methylideneamino]-1-(5-phosphoribosyl)imidazole-4-carboxamide → 5-Amino-1-(5-Phospho-D-ribosyl)imidazole-4-carboxamide + D-erythro-1-(Imidazol-4-yl)glycerol 3-phosphate + L-Glutamate + H+  (cytosol)
   Genes: WP_076528304.1 or WP_076529166.1 or (WP_076528304.1 and WP_076529166.1)

12. Imidazoleglycerol-phosphate dehydratase (IGPDH), EC 4.2.1.19
   D-erythro-1-(Imidazol-4-yl)glycerol 3-phosphate → H2O + 3-(Imidazol-4-yl)-2-oxopropyl phosphate  (cytosol)
   Genes: WP_076528302.1